EMBL GEMs Bacillus shacheensis HNA 14: Glycerophospholipid metabolism
Organism: Bacillus shacheensis HNA 14
73 reactions and 11 genes.
The model file names no subsystems; reactions are grouped by the subsystem or pathway that their identifiers have in BiGG, VMH, KEGG or MetaCyc, so a group may be only a fragment of its pathway.

- 2-Acyl-sn-glycero-3-phosphoethanolamine (n-C14:1) + ATP + Tetradecenoate (n-C14:1) → AMP + Phosphatidylethanolamine (ditetradec-7-enoyl, n-C14:1) + Diphosphate in the cytosol. 2-acyl-glycerophospho-ethanolamine acyltransferase (n-C14:1), encoded by WP_059105045.1.
- 2-Acyl-sn-glycero-3-phosphoglycerol (n-C14:1) + ATP + Tetradecenoate (n-C14:1) → AMP + Phosphatidylglycerol (ditetradec-7-enoyl, n-C14:1) + Diphosphate in the cytosol. 2-acyl-glycerophospho-glycerol acyltransferase (n-C14:1), encoded by WP_059105045.1.
- 1,2-Diacyl-sn-glycerol (dioctadecanoyl, n-C18:0) + ATP → ADP + H+ + 1,2-dioctadecanoyl-sn-glycerol 3-phosphate in the cytosol. Diacylglycerol kinase (n-C18:0), no gene assigned.
- CTP + H+ + 1,2-dioctadecanoyl-sn-glycerol 3-phosphate → CDP-1,2-dioctadecanoylglycerol + Diphosphate in the cytosol. CDP-diacylglycerol synthetase (n-C18:0) (EC 2.7.7.41), encoded by WP_059103810.1.
- CDP-1,2-dioctadecanoylglycerol + L-Serine → CMP + H+ + Phosphatidylserine (dioctadecanoyl, n-C18:0) in the cytosol. Phosphatidylserine syntase (n-C18:0) (EC 2.7.8.8), encoded by WP_059102702.1.
- H+ + Phosphatidylserine (dioctadecanoyl, n-C18:0) → CO2 + Phosphatidylethanolamine (dioctadecanoyl, n-C18:0) in the cytosol. Phosphatidylserine decarboxylase (n-C18:0) (EC 4.1.1.65), no gene assigned.
- 2-dodecanoyl-sn-glycerol 3-phosphate + H2O → Dodecanoate (n-C12:0) + Glycerol 3-phosphate + 2 H+ in the cytosol. Lysophospholipase L2 (2-acylglycerophosphotidate, n-C12:0) (EC 3.1.1.5), no gene assigned.
- 2-Acyl-sn-glycero-3-phosphoethanolamine (n-C12:0) + ATP + Dodecanoate (n-C12:0) → AMP + Phosphatidylethanolamine (didodecanoyl, n-C12:0) + Diphosphate in the cytosol. 2-acyl-glycerophospho-ethanolamine acyltransferase (n-C12:0), encoded by WP_059105045.1.
- 2-Acyl-sn-glycero-3-phosphoglycerol (n-C12:0) + ATP + Dodecanoate (n-C12:0) → AMP + Phosphatidylglycerol (didodecanoyl, n-C12:0) + Diphosphate in the cytosol. 2-acyl-glycerophospho-glycerol acyltransferase (n-C12:0), encoded by WP_059105045.1.
- Dodecanoyl-ACP (n-C12:0ACP) + Glycerol 3-phosphate → 1-dodecanoyl-sn-glycerol 3-phosphate + Acyl carrier protein in the cytosol. Glycerol-3-phosphate acyltransferase (C12:0) (EC 2.3.1.15), encoded by WP_059104654.1.
- 1-dodecanoyl-sn-glycerol 3-phosphate + Dodecanoyl-ACP (n-C12:0ACP) → Acyl carrier protein + 1,2-didodecanoyl-sn-glycerol 3-phosphate in the cytosol. 1-tetradecanoyl-sn-glycerol 3-phosphate O-acyltransferase (n-C12:0) (EC 2.3.1.51), no gene assigned.
- CTP + H+ + 1,2-didodecanoyl-sn-glycerol 3-phosphate → CDP-1,2-didodecanoylglycerol + Diphosphate in the cytosol. CDP-diacylglycerol synthetase (n-C12:0) (EC 2.7.7.41), encoded by WP_059103810.1.
- CDP-1,2-didodecanoylglycerol + Glycerol 3-phosphate → CMP + H+ + Phosphatidylglycerophosphate (didodecanoyl, n-C12:0) in the cytosol. Phosphatidylglycerol synthase (n-C12:0) (EC 2.7.8.5), no gene assigned.
- Glycerol 3-phosphate + Myristoyl-ACP (n-C14:0ACP) → 1-tetradecanoyl-sn-glycerol 3-phosphate + Acyl carrier protein in the cytosol. Glycerol-3-phosphate acyltransferase (C14:0) (EC 2.3.1.15), encoded by WP_059104654.1.
- 1-tetradecanoyl-sn-glycerol 3-phosphate + Myristoyl-ACP (n-C14:0ACP) → Acyl carrier protein + 1,2-ditetradecanoyl-sn-glycerol 3-phosphate in the cytosol. 1-tetradecanoyl-sn-glycerol 3-phosphate O-acyltransferase (n-C14:0) (EC 2.3.1.51), no gene assigned.
- CTP + H+ + 1,2-ditetradecanoyl-sn-glycerol 3-phosphate → CDP-1,2-ditetradecanoylglycerol + Diphosphate in the cytosol. CDP-diacylglycerol synthetase (n-C14:0) (EC 2.7.7.41), encoded by WP_059103810.1.
- CDP-1,2-ditetradecanoylglycerol + Glycerol 3-phosphate → CMP + H+ + Phosphatidylglycerophosphate (ditetradecanoyl, n-C14:0) in the cytosol. Phosphatidylglycerol synthase (n-C14:0), no gene assigned.
- H2O + Phosphatidylglycerophosphate (ditetradecanoyl, n-C14:0) → Phosphatidylglycerol (ditetradecanoyl, n-C14:0) + Phosphate in the cytosol. Phosphatidylglycerol phosphate phosphatase (n-C14:0), no gene assigned.
- Glycerol 3-phosphate + Palmitoyl-ACP (n-C16:0ACP) → 1-hexadecanoyl-sn-glycerol 3-phosphate + Acyl carrier protein in the cytosol. Glycerol-3-phosphate acyltransferase (C16:0) (EC 2.3.1.15), encoded by WP_059103553.1 or WP_059104654.1.
- 1-hexadecanoyl-sn-glycerol 3-phosphate + Palmitoyl-ACP (n-C16:0ACP) → Acyl carrier protein + 1,2-dihexadecanoyl-sn-glycerol 3-phosphate in the cytosol. 1-hexadecanoyl-sn-glycerol 3-phosphate O-acyltransferase (n-C16:0) (EC 2.3.1.51), encoded by WP_059103536.1.
- CTP + H+ + 1,2-dihexadecanoyl-sn-glycerol 3-phosphate → CDP-1,2-dihexadecanoylglycerol + Diphosphate in the cytosol. CDP-diacylglycerol synthetase (n-C16:0) (EC 2.7.7.41), encoded by WP_059103810.1.
- CDP-1,2-dihexadecanoylglycerol + L-Serine → CMP + H+ + Phosphatidylserine (dihexadecanoyl, n-C16:0) in the cytosol. Phosphatidylserine syntase (n-C16:0) (EC 2.7.8.8), encoded by WP_059102702.1.
- H+ + Phosphatidylserine (dihexadecanoyl, n-C16:0) → CO2 + Phosphatidylethanolamine (dihexadecanoyl, n-C16:0) in the cytosol. Phosphatidylserine decarboxylase (n-C16:0) (EC 4.1.1.65), no gene assigned.
- Glycerol 3-phosphate + Cis-hexadec-9-enoyl-[acyl-carrier protein] (n-C16:1) → 1-hexadec-9-enoyl-sn-glycerol 3-phosphate + Acyl carrier protein in the cytosol. Glycerol-3-phosphate acyltransferase (C16:1) (EC 2.3.1.15), encoded by WP_059103553.1 or WP_059104654.1.
- 1-hexadec-9-enoyl-sn-glycerol 3-phosphate + Cis-hexadec-9-enoyl-[acyl-carrier protein] (n-C16:1) → Acyl carrier protein + 1,2-dihexadec-9-enoyl-sn-glycerol 3-phosphate in the cytosol. 1-hexadec-7-enoyl-sn-glycerol 3-phosphate O-acyltransferase (n-C16:1) (EC 2.3.1.51), encoded by WP_059103536.1.
- CTP + H+ + 1,2-dihexadec-9-enoyl-sn-glycerol 3-phosphate → CDP-1,2-dihexadec-9-enoylglycerol + Diphosphate in the cytosol. CDP-diacylglycerol synthetase (n-C16:1) (EC 2.7.7.41), encoded by WP_059103810.1.
- CDP-1,2-dihexadec-9-enoylglycerol + H2O → CMP + 2 H+ + 1,2-dihexadec-9-enoyl-sn-glycerol 3-phosphate in the cytosol. CDP-Diacylglycerol pyrophostatase (n-C16:1) (EC 3.6.1.26), no gene assigned.
- Glycerol 3-phosphate + Octadecanoyl-ACP (n-C18:0ACP) → 1-octadecanoyl-sn-glycerol 3-phosphate + Acyl carrier protein in the cytosol. Glycerol-3-phosphate acyltransferase (C18:0) (EC 2.3.1.15), encoded by WP_059103553.1 or WP_059104654.1.
- 1-octadecanoyl-sn-glycerol 3-phosphate + Octadecanoyl-ACP (n-C18:0ACP) → Acyl carrier protein + 1,2-dioctadecanoyl-sn-glycerol 3-phosphate in the cytosol. 1-octadecanoyl-sn-glycerol 3-phosphate O-acyltransferase (n-C18:0) (EC 2.3.1.51), encoded by WP_059103536.1.
- Glycerol 3-phosphate + Cis-octadec-11-enoyl-[acyl-carrier protein] (n-C18:1) → 1-octadec-11-enoyl-sn-glycerol 3-phosphate + Acyl carrier protein in the cytosol. Glycerol-3-phosphate acyltransferase (C18:1) (EC 2.3.1.15), encoded by WP_059103553.1 or WP_059104654.1.
- 1-octadec-11-enoyl-sn-glycerol 3-phosphate + Cis-octadec-11-enoyl-[acyl-carrier protein] (n-C18:1) → Acyl carrier protein + 1,2-dioctadec-11-enoyl-sn-glycerol 3-phosphate in the cytosol. 1-octadec-7-enoyl-sn-glycerol 3-phosphate O-acyltransferase (n-C18:1) (EC 2.3.1.51), encoded by WP_059103536.1.
- CTP + H+ + 1,2-dioctadec-11-enoyl-sn-glycerol 3-phosphate → CDP-1,2-dioctadec-11-enoylglycerol + Diphosphate in the cytosol. CDP-diacylglycerol synthetase (n-C18:1) (EC 2.7.7.41), encoded by WP_059103810.1.
- CDP-1,2-dioctadec-11-enoylglycerol + Glycerol 3-phosphate → CMP + H+ + Phosphatidylglycerophosphate (dioctadec-11-enoyl, n-C18:1) in the cytosol. Phosphatidylglycerol synthase (n-C18:1) (EC 2.7.8.5), no gene assigned.
- H2O + Phosphatidylglycerophosphate (dioctadec-11-enoyl, n-C18:1) → Phosphatidylglycerol (dioctadec-11-enoyl, n-C18:1) + Phosphate in the cytosol. Phosphatidylglycerol phosphate phosphatase (n-C18:1) (EC 3.1.3.27), no gene assigned.
- Glycerol 3-phosphate + NAD+ ⇌ Dihydroxyacetone phosphate + H+ + NADH in the cytosol. Glycerol-3-phosphate dehydrogenase (NAD) (EC 1.1.1.94), encoded by WP_059103540.1.
- Glycerol 3-phosphate + Menaquinone 7 → Dihydroxyacetone phosphate + Menaquinol 7 in the cytosol. Glycerol 3 phosphate dehydrogenase  menaquinone 7, encoded by WP_059104549.1.
- 2-tetradecanoyl-sn-glycerol 3-phosphate + H2O → Glycerol 3-phosphate + 2 H+ + Tetradecanoate (n-C14:0) in the cytosol. Lysophospholipase L2 (2-acylglycerophosphotidate, n-C14:0) (EC 3.1.1.5), no gene assigned.
- 2-Acyl-sn-glycero-3-phosphoethanolamine (n-C14:0) + ATP + Tetradecanoate (n-C14:0) → AMP + Phosphatidylethanolamine (ditetradecanoyl, n-C14:0) + Diphosphate in the cytosol. 2-acyl-glycerophospho-ethanolamine acyltransferase (n-C14:0), encoded by WP_059105045.1.
- 2-hexadecanoyl-sn-glycerol 3-phosphate + H2O → Glycerol 3-phosphate + 2 H+ + Hexadecanoate (n-C16:0) in the cytosol. Lysophospholipase L2 (2-acylglycerophosphotidate, n-C16:0) (EC 3.1.1.5), no gene assigned.
- 2-Acyl-sn-glycero-3-phosphoethanolamine (n-C16:0) + ATP + Hexadecanoate (n-C16:0) → AMP + Phosphatidylethanolamine (dihexadecanoyl, n-C16:0) + Diphosphate in the cytosol. 2-acyl-glycerophospho-ethanolamine acyltransferase (n-C16:0) (EC 2.3.1.40), encoded by WP_059105045.1.
- 2-Acyl-sn-glycero-3-phosphoglycerol (n-C16:0) + ATP + Hexadecanoate (n-C16:0) → AMP + Phosphatidylglycerol (dihexadecanoyl, n-C16:0) + Diphosphate in the cytosol. 2-acyl-glycerophospho-glycerol acyltransferase (n-C16:0), encoded by WP_059105045.1.
- 2-hexadec-9-enoyl-sn-glycerol 3-phosphate + H2O → Glycerol 3-phosphate + 2 H+ + Hexadecenoate (n-C16:1) in the cytosol. Lysophospholipase L2 (2-acylglycerophosphotidate, n-C16:1), no gene assigned.
- 2-Acyl-sn-glycero-3-phosphoethanolamine (n-C16:1) + ATP + Hexadecenoate (n-C16:1) → AMP + Phosphatidylethanolamine (dihexadec-9enoyl, n-C16:1) + Diphosphate in the cytosol. 2-acyl-glycerophospho-ethanolamine acyltransferase (n-C16:1), encoded by WP_059105045.1.
- 2-Acyl-sn-glycero-3-phosphoglycerol (n-C16:1) + ATP + Hexadecenoate (n-C16:1) → AMP + Phosphatidylglycerol (dihexadec-9-enoyl, n-C16:1) + Diphosphate in the cytosol. 2-acyl-glycerophospho-glycerol acyltransferase (n-C16:1), encoded by WP_059105045.1.
- 2-octadec-11-enoyl-sn-glycerol 3-phosphate + H2O → Glycerol 3-phosphate + 2 H+ + Octadecenoate (n-C18:1) in the cytosol. Lysophospholipase L2 (2-acylglycerophosphotidate, n-C18:1), no gene assigned.
- 2-Acyl-sn-glycero-3-phosphoethanolamine (n-C18:1) + ATP + Octadecenoate (n-C18:1) → AMP + Phosphatidylethanolamine (dioctadec-11-enoyl, n-C18:1) + Diphosphate in the cytosol. 2-acyl-glycerophospho-ethanolamine acyltransferase (n-C18:1), encoded by WP_059105045.1.
- 2-Acyl-sn-glycero-3-phosphoethanolamine (n-C16:0) + H2O → Sn-Glycero-3-phosphoethanolamine + H+ + Hexadecanoate (n-C16:0) in the cytosol. Lysophospholipase L2 (2-acylglycerophosphoethanolamine, n-C16:0) (EC 3.1.1.5), encoded by WP_059103744.1.
- Sn-Glycero-3-phosphoethanolamine + H2O → Ethanolamine + Glycerol 3-phosphate + H+ in the cytosol. Glycerophosphodiester phosphodiesterase (Glycerophosphoethanolamine) (EC 3.1.4.46), encoded by WP_059104056.1 or WP_059105551.1.
- 2-Acyl-sn-glycero-3-phosphoethanolamine (n-C18:0) + H2O → Sn-Glycero-3-phosphoethanolamine + H+ + Octadecanoate (n-C18:0) in the cytosol. Lysophospholipase L2 (2-acylglycerophosphoethanolamine, n-C18:0) (EC 3.1.1.5), encoded by WP_059103744.1.
- 2-Acyl-sn-glycero-3-phosphoglycerol (n-C12:0) + H2O → Dodecanoate (n-C12:0) + Glycerophosphoglycerol + H+ in the cytosol. Lysophospholipase L2 (2-acylglycerophosphoglycerol, n-C12:0), no gene assigned.
- Glycerophosphoglycerol + H2O → Glycerol + Glycerol 3-phosphate + H+ in the cytosol. Glycerophosphodiester phosphodiesterase (Glycerophosphoglycerol) (EC 3.1.4.46), encoded by WP_059104056.1 or WP_059105551.1.
- H2O + 1,2-dioctadecanoyl-sn-glycerol 3-phosphate → 1,2-Diacyl-sn-glycerol (dioctadecanoyl, n-C18:0) + Phosphate in the periplasm. Phosphatidate phosphatase (periplasmic, n-C18:0), no gene assigned.
- H2O + Phosphatidylglycerophosphate (didodecanoyl, n-C12:0) → Phosphatidylglycerol (didodecanoyl, n-C12:0) + Phosphate in the periplasm. Phosphatidylglycerol phosphate phosphatase (periplasm, n-C14:0) (EC 3.1.3.27), no gene assigned.
- H2O + Phosphatidylglycerol (didodecanoyl, n-C12:0) → 2-Acyl-sn-glycero-3-phosphoglycerol (n-C12:0) + Dodecanoate (n-C12:0) + H+ in the periplasm. Phospholipase A1 (phosphatidylglycerol, n-C12:0) (periplasm), no gene assigned.
- H2O + 1,2-didodecanoyl-sn-glycerol 3-phosphate → 2-dodecanoyl-sn-glycerol 3-phosphate + Dodecanoate (n-C12:0) in the periplasm. Phospholipase A1 (phosphatidate, n-C12:0) (periplasm) (EC 3.1.1.32), no gene assigned.
- H2O + 1,2-ditetradecanoyl-sn-glycerol 3-phosphate → 2-tetradecanoyl-sn-glycerol 3-phosphate + Tetradecanoate (n-C14:0) in the periplasm. Phospholipase A1 (phosphatidate, n-C14:0) (periplasm) (EC 3.1.1.32), no gene assigned.
- H2O + 1,2-dihexadecanoyl-sn-glycerol 3-phosphate → 2-hexadecanoyl-sn-glycerol 3-phosphate + Hexadecanoate (n-C16:0) in the periplasm. Phospholipase A1 (phosphatidate, n-C16:0) (periplasm) (EC 3.1.1.32), no gene assigned.
- H2O + 1,2-dihexadec-9-enoyl-sn-glycerol 3-phosphate → 2-hexadec-9-enoyl-sn-glycerol 3-phosphate + Hexadecenoate (n-C16:1) in the periplasm. Phospholipase A1 (phosphatidate, n-C16:1) (periplasm), no gene assigned.
- H2O + 1,2-dioctadec-11-enoyl-sn-glycerol 3-phosphate → 2-octadec-11-enoyl-sn-glycerol 3-phosphate + Octadecenoate (n-C18:1) in the periplasm. Phospholipase A1 (phosphatidate, n-C18:1) (periplasm), no gene assigned.
- H2O + Phosphatidylethanolamine (didodecanoyl, n-C12:0) → 2-Acyl-sn-glycero-3-phosphoethanolamine (n-C12:0) + Dodecanoate (n-C12:0) + H+ in the periplasm. Phospholipase A1 (phosphatidylethanolamine, n-C12:0) (periplasm), no gene assigned.
- H2O + Phosphatidylethanolamine (ditetradecanoyl, n-C14:0) → 2-Acyl-sn-glycero-3-phosphoethanolamine (n-C14:0) + H+ + Tetradecanoate (n-C14:0) in the periplasm. Phospholipase A1 (phosphatidylethanolamine, n-C14:0) (periplasm), no gene assigned.
- H2O + Phosphatidylethanolamine (ditetradec-7-enoyl, n-C14:1) → 2-Acyl-sn-glycero-3-phosphoethanolamine (n-C14:1) + H+ + Tetradecenoate (n-C14:1) in the periplasm. Phospholipase A1 (phosphatidylethanolamine, n-C14:1) (periplasm), no gene assigned.
- H2O + Phosphatidylethanolamine (dihexadecanoyl, n-C16:0) → 2-Acyl-sn-glycero-3-phosphoethanolamine (n-C16:0) + H+ + Hexadecanoate (n-C16:0) in the periplasm. Phospholipase A1 (phosphatidylethanolamine, n-C16:0) (periplasm) (EC 3.1.1.32), no gene assigned.
- H2O + Phosphatidylethanolamine (dihexadec-9enoyl, n-C16:1) → 2-Acyl-sn-glycero-3-phosphoethanolamine (n-C16:1) + H+ + Hexadecenoate (n-C16:1) in the periplasm. Phospholipase A1 (phosphatidylethanolamine, n-C16:1) (periplasm), no gene assigned.
- H2O + Phosphatidylethanolamine (dioctadecanoyl, n-C18:0) → 2-Acyl-sn-glycero-3-phosphoethanolamine (n-C18:0) + H+ + Octadecanoate (n-C18:0) in the periplasm. Phospholipase A1 (phosphatidylethanolamine, n-C18:0) (periplasm) (EC 3.1.1.32), no gene assigned.
- H2O + Phosphatidylethanolamine (dioctadec-11-enoyl, n-C18:1) → 2-Acyl-sn-glycero-3-phosphoethanolamine (n-C18:1) + H+ + Octadecenoate (n-C18:1) in the periplasm. Phospholipase A1 (phosphatidylethanolamine, n-C18:1) (periplasm), no gene assigned.
- H2O + Phosphatidylglycerol (ditetradec-7-enoyl, n-C14:1) → 2-Acyl-sn-glycero-3-phosphoglycerol (n-C14:1) + H+ + Tetradecenoate (n-C14:1) in the periplasm. Phospholipase A1 (phosphatidylglycerol, n-C14:1) (periplasm), no gene assigned.
- H2O + Phosphatidylglycerol (dihexadecanoyl, n-C16:0) → 2-Acyl-sn-glycero-3-phosphoglycerol (n-C16:0) + H+ + Hexadecanoate (n-C16:0) in the periplasm. Phospholipase A1 (phosphatidylglycerol, n-C16:0) (periplasm), no gene assigned.
- H2O + Phosphatidylglycerol (dihexadec-9-enoyl, n-C16:1) → 2-Acyl-sn-glycero-3-phosphoglycerol (n-C16:1) + H+ + Hexadecenoate (n-C16:1) in the periplasm. Phospholipase A1 (phosphatidylglycerol, n-C16:1) (periplasm), no gene assigned.
- H2O + Phosphatidylglycerol (ditetradecanoyl, n-C14:0) → 1-Acyl-sn-glycero-3-phosphoglycerol (n-C14:0) + H+ + Tetradecanoate (n-C14:0) in the periplasm. Phospholipase A2 (phosphatidylglycerol, n-C14:0) (periplasm), no gene assigned.
- 1-Acyl-sn-glycero-3-phosphoglycerol (n-C14:0) + H2O → Glycerophosphoglycerol + H+ + Tetradecanoate (n-C14:0) in the periplasm. Lysophospholipase L1 (2-acylglycerophosphoglycerol, n-C14:0) (periplasm), no gene assigned.
- H2O + Phosphatidylglycerol (dioctadec-11-enoyl, n-C18:1) → 1-Acyl-sn-glycero-3-phosphoglycerol (n-C18:1) + H+ + Octadecenoate (n-C18:1) in the periplasm. Phospholipase A2 (phosphatidylglycerol, n-C18:1) (periplasm), no gene assigned.
- 1-Acyl-sn-glycero-3-phosphoglycerol (n-C18:1) + H2O → Glycerophosphoglycerol + H+ + Octadecenoate (n-C18:1) in the periplasm. Lysophospholipase L1 (2-acylglycerophosphoglycerol, n-C18:1) (periplasm), no gene assigned.

Genes: WP_059105045.1, WP_059103536.1, WP_059103810.1, WP_059104654.1, WP_059103553.1, WP_059103540.1, WP_059104549.1, WP_059104056.1, WP_059105551.1, WP_059103744.1, WP_059102702.1